Organism: Pseudooctadecabacter jejudonensis. Proteins placed by automatic annotation (unreviewed entries).

Member: 3-hydroxyacyl-CoA dehydrogenase (EC 1.1.1.35). Genes: fadJ (PSJ8397_02156, A0A1Y5SJL2)
  a (3S)-3-hydroxyacyl-CoA + NAD(+) = a 3-oxoacyl-CoA + NADH + H(+) [RHEA:22432]

Pathway: fatty acid beta-oxidation (lipid metabolism) in Pseudooctadecabacter jejudonensis.
